Triacylglycerol biosynthesis in Caenimonas sedimenti

Class: Glycerolipid metabolism. Proteins placed by automatic annotation (unreviewed entries).

Member: diacylglycerol O-acyltransferase (EC 2.3.1.20). Genes: FN976_25065 (A0A562ZHA8), FN976_08065 (A0A562ZUV1)
  an acyl-CoA + a 1,2-diacyl-sn-glycerol = a triacyl-sn-glycerol + CoA [RHEA:10868]
